Peptidoglycan biosynthesis in Georgenia muralis

Class: Cell wall biogenesis. Proteins placed by automatic annotation (unreviewed entries).

Member: D-alanine--D-alanine ligase (EC 6.3.2.4). Genes: ddl (EDD32_0061, A0A3N4Z3N5), ddl (EDD32_1212, A0A3N5A4Q1)
  2 D-alanine + ATP = D-alanyl-D-alanine + ADP + phosphate + H(+) [RHEA:11224]
Member: UDP-N-acetylmuramate dehydrogenase (EC 1.3.1.98). Genes: murB (EDD32_1965, A0A3N4Z2L1)
  UDP-N-acetyl-alpha-D-muramate + NADP(+) = UDP-N-acetyl-3-O-(1-carboxyvinyl)-alpha-D-glucosamine + NADPH + H(+) [RHEA:12248]
Member: glutamate racemase (EC 5.1.1.3). Genes: murI (EDD32_2188, A0A3N4ZPX3)
  L-glutamate = D-glutamate [RHEA:12813]
Member: UDP-N-acetylmuramoyl-L-alanine--D-glutamate ligase (EC 6.3.2.9). Genes: murD (EDD32_2422, A0A3N4Z3Q1)
  UDP-N-acetyl-alpha-D-muramoyl-L-alanine + D-glutamate + ATP = UDP-N-acetyl-alpha-D-muramoyl-L-alanyl-D-glutamate + ADP + phosphate + H(+) [RHEA:16429]
Member: UDP-N-acetylglucosamine 1-carboxyvinyltransferase (EC 2.5.1.7). Genes: murA (EDD32_0068, A0A3N4YZH0)
  phosphoenolpyruvate + UDP-N-acetyl-alpha-D-glucosamine = UDP-N-acetyl-3-O-(1-carboxyvinyl)-alpha-D-glucosamine + phosphate [RHEA:18681]
Member: UDP-N-acetylmuramate--L-alanine ligase (EC 6.3.2.8). Genes: murC (EDD32_2425, A0A3N4ZQU7)
  UDP-N-acetyl-alpha-D-muramate + L-alanine + ATP = UDP-N-acetyl-alpha-D-muramoyl-L-alanine + ADP + phosphate + H(+) [RHEA:23372]
Member: UDP-N-acetylmuramoyl-tripeptide--D-alanyl-D-alanine ligase (EC 6.3.2.10). Genes: murF (EDD32_2420, A0A3N4Z6F9)
  D-alanyl-D-alanine + UDP-N-acetyl-alpha-D-muramoyl-L-alanyl-gamma-D-glutamyl-meso-2,6-diaminopimelate + ATP = UDP-N-acetyl-alpha-D-muramoyl-L-alanyl-gamma-D-glutamyl-meso-2,6-diaminopimeloyl-D-alanyl-D-alanine + ADP + phosphate + H(+) [RHEA:28374]
Member: phospho-N-acetylmuramoyl-pentapeptide-transferase (EC 2.7.8.13). Genes: mraY (EDD32_2421, A0A3N4ZQQ1)
  UDP-N-acetyl-alpha-D-muramoyl-L-alanyl-gamma-D-glutamyl-meso-2,6-diaminopimeloyl-D-alanyl-D-alanine + di-trans,octa-cis-undecaprenyl phosphate = di-trans,octa-cis-undecaprenyl diphospho-N-acetyl-alpha-D-muramoyl-L-alanyl-D-glutamyl-meso-2,6-diaminopimeloyl-D-alanyl-D-alanine + UMP [RHEA:28386]
Member: undecaprenyldiphospho-muramoylpentapeptide beta-N-acetylglucosaminyltransferase (EC 2.4.1.227). Genes: murG (EDD32_2424, A0A3N5A8A7)
  di-trans,octa-cis-undecaprenyl diphospho-N-acetyl-alpha-D-muramoyl-L-alanyl-D-glutamyl-meso-2,6-diaminopimeloyl-D-alanyl-D-alanine + UDP-N-acetyl-alpha-D-glucosamine = di-trans,octa-cis-undecaprenyl diphospho-[N-acetyl-alpha-D-glucosaminyl-(1->4)]-N-acetyl-alpha-D-muramoyl-L-alanyl-D-glutamyl-meso-2,6-diaminopimeloyl-D-alanyl-D-alanine + UDP + H(+) [RHEA:31227]
Other members. Genes: murE (EDD32_2419, A0A3N4Z7R5)
